Valine, leucine, and isoleucine metabolism in Flavobacterium fluvii DSM 19978
Subsystem of EMBL GEMs Flavobacterium fluvii DSM 19978, a genome-scale metabolic model of Flavobacterium fluvii DSM 19978. It holds 17 reactions and 16 genes.
The model file names no subsystems; reactions are grouped by the subsystem or pathway that their identifiers have in BiGG, VMH, KEGG or MetaCyc, so a group may be only a fragment of its pathway.

1. 3-hydroxyisobutyryl-CoA hydrolase, EC 3.1.2.4
   H2O + (S)-3-Hydroxyisobutyryl-CoA => Coenzyme A + H+ + 3-Hydroxy-2-methylpropanoate  (cytosol)

2. Acetolactate synthase, EC 2.2.1.6
   H+ + 2 Pyruvate => (S)-2-Acetolactate + CO2  (cytosol)
   Genes: WP_073371365.1 and WP_073371460.1

3. Ketol-acid reductoisomerase (2,3-dihydroxy-3-methylbutanoate), EC 1.1.1.86
   (R)-2,3-Dihydroxy-3-methylbutanoate + Nicotinamide adenine dinucleotide phosphate <=> (S)-2-Acetolactate + H+ + Nicotinamide adenine dinucleotide phosphate - reduced  (cytosol)
   Genes: WP_073371366.1

4. Acyl CoA dehydrogenase  isobutyryl CoA, EC 1.3.99.2
   O2 + 2 Isobutyryl-CoA => 2 H2O + 2 2-Methylprop-2-enoyl-CoA  (cytosol)
   Genes: WP_073369712.1 or WP_073371314.1

5. Dihydroxy-acid dehydratase (2,3-dihydroxy-3-methylbutanoate), EC 4.2.1.9
   (R)-2,3-Dihydroxy-3-methylbutanoate => 3-Methyl-2-oxobutanoate + H2O  (cytosol)
   Genes: WP_073370984.1 or WP_073371364.1

6. 2-isopropylmalate synthase, EC 2.3.3.13
   3-Methyl-2-oxobutanoate + Acetyl-CoA + H2O => 3-Carboxy-3-hydroxy-4-methylpentanoate + Coenzyme A + H+  (cytosol)
   Genes: WP_073367301.1 or WP_073371362.1

7. 2-isopropylmalate hydratase, EC 4.2.1.33
   2-Isopropylmaleate + H2O <=> 3-Carboxy-3-hydroxy-4-methylpentanoate  (cytosol)
   Genes: WP_073367304.1 or (WP_073367302.1 and WP_073367304.1)

8. Valine transaminase, EC 2.6.1.6
   2-Oxoglutarate + L-Valine <=> 3-Methyl-2-oxobutanoate + L-Glutamate  (cytosol)
   Genes: WP_073370355.1 or WP_073371284.1

9. Isoleucine transaminase, EC 2.6.1.42
   2-Oxoglutarate + L-Isoleucine <=> (S)-3-Methyl-2-oxopentanoate + L-Glutamate  (cytosol)
   Genes: WP_073370355.1 or WP_073371284.1

10. Leucine transaminase, EC 2.6.1.67
   2-Oxoglutarate + L-Leucine <=> 4-Methyl-2-oxopentanoate + L-Glutamate  (cytosol)
   Genes: WP_073370355.1 or WP_073371284.1

11. 3-isopropylmalate dehydrogenase, EC 1.1.1.85
   3-Carboxy-2-hydroxy-4-methylpentanoate + Nicotinamide adenine dinucleotide => 3-Carboxy-4-methyl-2-oxopentanoate + H+ + Nicotinamide adenine dinucleotide - reduced  (cytosol)
   Genes: WP_073367299.1 or WP_073371363.1

12. 2-Oxo-4-methyl-3-carboxypentanoate decarboxylation, EC 1.1.1.85
   3-Carboxy-4-methyl-2-oxopentanoate + H+ => 4-Methyl-2-oxopentanoate + CO2  (cytosol)
   Genes: none (spontaneous)

13. 3-isopropylmalate dehydratase, EC 4.2.1.33
   3-Carboxy-2-hydroxy-4-methylpentanoate <=> 2-Isopropylmaleate + H2O  (cytosol)
   Genes: WP_073367304.1 or (WP_073367302.1 and WP_073367304.1)

14. L-threonine deaminase, EC 4.3.1.19
   L-Threonine => 2-Oxobutanoate + Ammonium  (cytosol)
   Genes: WP_073371134.1

15. 2-aceto-2-hydroxybutanoate synthase, EC 2.2.1.6
   2-Oxobutanoate + H+ + Pyruvate => (S)-2-Aceto-2-hydroxybutanoate + CO2  (cytosol)
   Genes: WP_073371365.1 and WP_073371460.1

16. Ketol-acid reductoisomerase (2-Acetolactate), EC 1.1.1.86
   (S)-2-Aceto-2-hydroxybutanoate + H+ + Nicotinamide adenine dinucleotide phosphate - reduced <=> (R)-2,3-Dihydroxy-3-methylpentanoate + Nicotinamide adenine dinucleotide phosphate  (cytosol)
   Genes: WP_073371366.1

17. Dihydroxy-acid dehydratase (2,3-dihydroxy-3-methylpentanoate), EC 4.2.1.9
   (R)-2,3-Dihydroxy-3-methylpentanoate => (S)-3-Methyl-2-oxopentanoate + H2O  (cytosol)
   Genes: WP_073370984.1 or WP_073371364.1

Genes: WP_073371365.1, WP_073371460.1, WP_073369712.1, WP_073371314.1, WP_073370984.1, WP_073371364.1, WP_073370355.1, WP_073371284.1, WP_073367299.1, WP_073371363.1, WP_073367304.1, WP_073367302.1, WP_073367301.1, WP_073371362.1, WP_073371366.1, WP_073371134.1